Pathway: Inositol phosphate metabolism - Proteiniphilum saccharofermentans
KEGG pathway psac00562
Organism: Proteiniphilum saccharofermentans (Prokaryotes > Bacteria > Bacteroidota > Proteiniphilum)
Projected from a reference pathway through KEGG orthologs, so not all of it need apply to this organism.
Class: Metabolism > Carbohydrate metabolism

## Reactions
1D-myo-Inositol 3-phosphate => myo-Inositol. 1D-myo-Inositol 3-phosphate + H2O <=> myo-Inositol + Orthophosphate (R01187, EC 3.1.3.25). Catalysed by myo-inositol-1(or 4)-monophosphatase: PSM36_1321.
Inositol 1-phosphate => myo-Inositol. Inositol 1-phosphate + H2O <=> myo-Inositol + Orthophosphate (R01185, EC 3.1.3.25). Catalysed by myo-inositol-1(or 4)-monophosphatase: PSM36_1321.
myo-Inositol <=> 2,4,6/3,5-Pentahydroxycyclohexanone. myo-Inositol + NAD+ <=> 2,4,6/3,5-Pentahydroxycyclohexanone + NADH + H+ (R01183, EC 1.1.1.18). Catalysed by myo-inositol 2-dehydrogenase / D-chiro-inositol 1-dehydrogenase: PSM36_0186, PSM36_1068, PSM36_1070.
2,4,6/3,5-Pentahydroxycyclohexanone <=> 3D-3,5/4-Trihydroxycyclohexane-1,2-dione. 2,4,6/3,5-Pentahydroxycyclohexanone <=> 3D-3,5/4-Trihydroxycyclohexane-1,2-dione + H2O (R02782, EC 4.2.1.44). Catalysed by inosose dehydratase: PSM36_2323.
Glycerone phosphate => D-Glyceraldehyde 3-phosphate. D-Glyceraldehyde 3-phosphate <=> Glycerone phosphate (R01015, EC 5.3.1.1). Catalysed by triosephosphate isomerase (TIM): tpiA (PSM36_2406).
myo-Inositol 4-phosphate => myo-Inositol. myo-Inositol 4-phosphate + H2O <=> myo-Inositol + Orthophosphate (R01186, EC 3.1.3.25). Catalysed by myo-inositol-1(or 4)-monophosphatase: PSM36_1321.
1D-chiro-Inositol <=> 1-Keto-D-chiro-inositol. 1D-chiro-Inositol + NAD+ <=> 1-Keto-D-chiro-inositol + NADH + H+ (R09951, EC 1.1.1.369). Catalysed by myo-inositol 2-dehydrogenase / D-chiro-inositol 1-dehydrogenase: PSM36_0186, PSM36_1068, PSM36_1070.
